Organism: Chimaeribacter californicus. Proteins placed by automatic annotation (unreviewed entries).

Sub-pathway: L-glutamate 5-semialdehyde from L-glutamate
Step 1 of 2: glutamate 5-kinase (EC 2.7.2.11). Genes: proB (CYR55_18515, A0A2N5DYD2)
  L-glutamate + ATP = L-glutamyl 5-phosphate + ADP [RHEA:14877]
Step 2 of 2: glutamate-5-semialdehyde dehydrogenase (EC 1.2.1.41). Genes: proA (CYR55_18520, A0A2N5DYD6)
  L-glutamate 5-semialdehyde + phosphate + NADP(+) = L-glutamyl 5-phosphate + NADPH + H(+) [RHEA:19541]

Sub-pathway: L-proline from L-glutamate 5-semialdehyde
Step 1 of 1: pyrroline-5-carboxylate reductase (EC 1.5.1.2). Genes: proC (CYR55_13940, A0A2N5E2S3)
  L-proline + NAD(+) = (S)-1-pyrroline-5-carboxylate + NADH + 2 H(+) [RHEA:14105]
  L-proline + NADP(+) = (S)-1-pyrroline-5-carboxylate + NADPH + 2 H(+) [RHEA:14109]

Pathway: L-proline biosynthesis (amino-acid biosynthesis) in Chimaeribacter californicus.
